One subsystem of AGORA2 Lysinibacillus sphaericus 2362, a genome-scale metabolic model of Lysinibacillus sphaericus 2362, version 2.01: 145 reactions and 117 genes.
Reactions are grouped by the subsystem they have in other AGORA2 strains.

1. Demand for ATP, Cytosolic
   ATP + Water -> ADP + proton + hydrogenphosphate  (cytoplasm)

2. DNA replication
   -> DNA replication  (cytoplasm)
   Genes: Lysinibacillus_sphaericus_2362__.RAST.CDS.4000 and Lysinibacillus_sphaericus_2362__.RAST.CDS.2810 and (Lysinibacillus_sphaericus_2362__.RAST.CDS.2699 or Lysinibacillus_sphaericus_2362__.RAST.CDS.2835 or Lysinibacillus_sphaericus_2362__.RAST.CDS.330) and Lysinibacillus_sphaericus_2362__.RAST.CDS.4004 and Lysinibacillus_sphaericus_2362__.RAST.CDS.2556 and Lysinibacillus_sphaericus_2362__.RAST.CDS.4037 and unknown gene and Lysinibacillus_sphaericus_2362__.RAST.CDS.3999 and Lysinibacillus_sphaericus_2362__.RAST.CDS.4027 and (Lysinibacillus_sphaericus_2362__.RAST.CDS.4485 or Lysinibacillus_sphaericus_2362__.RAST.CDS.3980) and Lysinibacillus_sphaericus_2362__.RAST.CDS.3388 and Lysinibacillus_sphaericus_2362__.RAST.CDS.455 and (Lysinibacillus_sphaericus_2362__.RAST.CDS.3960 or Lysinibacillus_sphaericus_2362__.RAST.CDS.2421) and Lysinibacillus_sphaericus_2362__.RAST.CDS.3389 and unknown gene and Lysinibacillus_sphaericus_2362__.RAST.CDS.4003 and Lysinibacillus_sphaericus_2362__.RAST.CDS.279 and Lysinibacillus_sphaericus_2362__.RAST.CDS.456 and Lysinibacillus_sphaericus_2362__.RAST.CDS.262 and (Lysinibacillus_sphaericus_2362__.RAST.CDS.229 or Lysinibacillus_sphaericus_2362__.RAST.CDS.1367) and Lysinibacillus_sphaericus_2362__.RAST.CDS.664 and Lysinibacillus_sphaericus_2362__.RAST.CDS.1730 and Lysinibacillus_sphaericus_2362__.RAST.CDS.1729

3. Protein biosynthesis
   -> Protein biosynthesis  (cytoplasm)
   Genes: Lysinibacillus_sphaericus_2362__.RAST.CDS.3807 and Lysinibacillus_sphaericus_2362__.RAST.CDS.3800 and Lysinibacillus_sphaericus_2362__.RAST.CDS.3839 and (Lysinibacillus_sphaericus_2362__.RAST.CDS.4414 or Lysinibacillus_sphaericus_2362__.RAST.CDS.1555) and Lysinibacillus_sphaericus_2362__.RAST.CDS.3801 and (Lysinibacillus_sphaericus_2362__.RAST.CDS.1396 or Lysinibacillus_sphaericus_2362__.RAST.CDS.2809) and Lysinibacillus_sphaericus_2362__.RAST.CDS.2554 and Lysinibacillus_sphaericus_2362__.RAST.CDS.165 and Lysinibacillus_sphaericus_2362__.RAST.CDS.3821 and Lysinibacillus_sphaericus_2362__.RAST.CDS.2611 and Lysinibacillus_sphaericus_2362__.RAST.CDS.3834 and Lysinibacillus_sphaericus_2362__.RAST.CDS.3384 and Lysinibacillus_sphaericus_2362__.RAST.CDS.3806 and Lysinibacillus_sphaericus_2362__.RAST.CDS.2612 and Lysinibacillus_sphaericus_2362__.RAST.CDS.3998 and Lysinibacillus_sphaericus_2362__.RAST.CDS.2652 and Lysinibacillus_sphaericus_2362__.RAST.CDS.2778 and Lysinibacillus_sphaericus_2362__.RAST.CDS.3822 and Lysinibacillus_sphaericus_2362__.RAST.CDS.3817 and Lysinibacillus_sphaericus_2362__.RAST.CDS.3808 and (Lysinibacillus_sphaericus_2362__.RAST.CDS.194 or Lysinibacillus_sphaericus_2362__.RAST.CDS.1752) and Lysinibacillus_sphaericus_2362__.RAST.CDS.3824 and Lysinibacillus_sphaericus_2362__.RAST.CDS.3814 and Lysinibacillus_sphaericus_2362__.RAST.CDS.3809 and unknown gene and (Lysinibacillus_sphaericus_2362__.RAST.CDS.2340 or Lysinibacillus_sphaericus_2362__.RAST.CDS.2892) and Lysinibacillus_sphaericus_2362__.RAST.CDS.340 and unknown gene and Lysinibacillus_sphaericus_2362__.RAST.CDS.3816 and Lysinibacillus_sphaericus_2362__.RAST.CDS.231 and Lysinibacillus_sphaericus_2362__.RAST.CDS.3841 and Lysinibacillus_sphaericus_2362__.RAST.CDS.4013 and (Lysinibacillus_sphaericus_2362__.RAST.CDS.2344 or Lysinibacillus_sphaericus_2362__.RAST.CDS.3642) and Lysinibacillus_sphaericus_2362__.RAST.CDS.3811 and Lysinibacillus_sphaericus_2362__.RAST.CDS.2779 and Lysinibacillus_sphaericus_2362__.RAST.CDS.3386 and Lysinibacillus_sphaericus_2362__.RAST.CDS.270 and Lysinibacillus_sphaericus_2362__.RAST.CDS.321 and Lysinibacillus_sphaericus_2362__.RAST.CDS.3825 and Lysinibacillus_sphaericus_2362__.RAST.CDS.3813 and Lysinibacillus_sphaericus_2362__.RAST.CDS.3797 and Lysinibacillus_sphaericus_2362__.RAST.CDS.239 and Lysinibacillus_sphaericus_2362__.RAST.CDS.3820 and Lysinibacillus_sphaericus_2362__.RAST.CDS.3852 and Lysinibacillus_sphaericus_2362__.RAST.CDS.2807 and Lysinibacillus_sphaericus_2362__.RAST.CDS.2585 and Lysinibacillus_sphaericus_2362__.RAST.CDS.2945 and Lysinibacillus_sphaericus_2362__.RAST.CDS.3385 and Lysinibacillus_sphaericus_2362__.RAST.CDS.2859 and Lysinibacillus_sphaericus_2362__.RAST.CDS.3805 and Lysinibacillus_sphaericus_2362__.RAST.CDS.3823 and Lysinibacillus_sphaericus_2362__.RAST.CDS.3791 and Lysinibacillus_sphaericus_2362__.RAST.CDS.3810 and Lysinibacillus_sphaericus_2362__.RAST.CDS.3833 and Lysinibacillus_sphaericus_2362__.RAST.CDS.3979 and Lysinibacillus_sphaericus_2362__.RAST.CDS.3981 and Lysinibacillus_sphaericus_2362__.RAST.CDS.4073 and Lysinibacillus_sphaericus_2362__.RAST.CDS.3818 and Lysinibacillus_sphaericus_2362__.RAST.CDS.3849 and Lysinibacillus_sphaericus_2362__.RAST.CDS.3792 and Lysinibacillus_sphaericus_2362__.RAST.CDS.3819 and Lysinibacillus_sphaericus_2362__.RAST.CDS.2667 and Lysinibacillus_sphaericus_2362__.RAST.CDS.3815 and Lysinibacillus_sphaericus_2362__.RAST.CDS.266 and Lysinibacillus_sphaericus_2362__.RAST.CDS.4446 and unknown gene and Lysinibacillus_sphaericus_2362__.RAST.CDS.2650 and Lysinibacillus_sphaericus_2362__.RAST.CDS.3812 and Lysinibacillus_sphaericus_2362__.RAST.CDS.802 and Lysinibacillus_sphaericus_2362__.RAST.CDS.3799 and Lysinibacillus_sphaericus_2362__.RAST.CDS.3976 and Lysinibacillus_sphaericus_2362__.RAST.CDS.3840 and Lysinibacillus_sphaericus_2362__.RAST.CDS.2806 and Lysinibacillus_sphaericus_2362__.RAST.CDS.4669 and Lysinibacillus_sphaericus_2362__.RAST.CDS.2439 and Lysinibacillus_sphaericus_2362__.RAST.CDS.4044 and Lysinibacillus_sphaericus_2362__.RAST.CDS.4088

4. RNA transcription
   -> RNA transcription  (cytoplasm)
   Genes: (Lysinibacillus_sphaericus_2362__.RAST.CDS.3836 or Lysinibacillus_sphaericus_2362__.RAST.CDS.4554) and unknown gene and Lysinibacillus_sphaericus_2362__.RAST.CDS.269 and Lysinibacillus_sphaericus_2362__.RAST.CDS.3971 and Lysinibacillus_sphaericus_2362__.RAST.CDS.261 and Lysinibacillus_sphaericus_2362__.RAST.CDS.3970 and Lysinibacillus_sphaericus_2362__.RAST.CDS.714 and Lysinibacillus_sphaericus_2362__.RAST.CDS.3997 and Lysinibacillus_sphaericus_2362__.RAST.CDS.3798 and Lysinibacillus_sphaericus_2362__.RAST.CDS.2420 and unknown gene and Lysinibacillus_sphaericus_2362__.RAST.CDS.3837 and Lysinibacillus_sphaericus_2362__.RAST.CDS.332

Boundary reactions, cytoplasm, leaves the system: 4-Hydroxy-benzyl alcohol; 5-deoxyribose; Biotin.

Boundary reactions, cytoplasm, both ways: 4,5-dihydroxy-2,3-pentanedione; Produced biomass; Peptidoglycan polymer (n-1 subunits).

Boundary reactions, extracellular, both ways: meso-2,6-Diaminoheptanedioate; (3,4-dihydroxyphenyl)acetate; 3-Hydroxyphenylacetate; 4-Aminobutanoate; Acetaldehyde; N-acetyl-D-glucosamine; Adenosine; Adenosylcobalamin; D-alanine; L-alanine; L-alanyl-L-aspartate; L-alanyl-L-glutamine; L-alanyl-L-glutamate; L-alanylglycine; L-alanyl-L-histidine; L-alanyl-L-leucine; L-alanyl-L-threonine; Allantoin; L-arabinose; Arbutin; L-arginine; Arsenobetaine; L-asparagine; arsenite; arsenate; L-aspartate; (R)-3-hydroxybutyrate; Biotin; benzoate; Benzamide; calcium(2+); Cob(I)alamin; Cob(II)alamin; Cadmium; cellobiose; L-cysteinylglycine; Citrate; Chloride; Carbon dioxide; Co2+; cytosine; crotonobetaine; Cu2+; Cytidine; 2-deoxyadenosine; Deoxycytidine; Deoxyguanosine; Deoxyinosine; Deoxyuridine; Ethanolamine; Ethanol; Fe2+; Fe3+; Ferrichrome; D-Fructose; Fumarate; galactitol; D-Glucosamine; gamma-butyrobetaine; glycolaldehyde; D-glucose; D-gluconate; L-glutamine; L-glutamate; Glycine; Glycyl-L-asparagine; Glycyl-L-aspartate; glycine betaine; Glycerol; Gly-Cys; Glycyl-L-glutamine; Glycyl-L-glutamate; Glycylleucine; Glycyl-L-methionine; Glycylphenylalanine; Glycylproline; Glycyl-L-tyrosine; proton; Water; Hg2+; Hypoxanthine; L-isoleucine; Inosine; potassium; L-lactate; L-leucine; L-lysine; L-malate; Maltose; D-Mannose; D-Methionine; L-methionine; L-methionyl-L-alanine; L-methionine-R-sulfoxide; L-Methionine Sulfoxide; magnesium; Mn2+; D-Mannitol; Molybdate; Sodium; Ammonium; O2; octadecanoate (n-C18:0); Ornithine; oxalate(2-); Lead; L-phenylalanine; Protoheme; hydrogenphosphate; (R)-Pantothenate; Diphosphate; Phenylpropanoate; L-proline; Putrescine; Pyruvate; Riboflavin; Salicin; D-glucitol; D-serine; L-serine; sulfate; Spermidine; Succinate; Sucrose; Thiamin; Thymidine; Trehalose; L-tryptophan; thiosulfate(2-); L-tyrosine; uracil; Uridine; L-valine; Xanthine; Zinc.

Genes: Lysinibacillus_sphaericus_2362__.RAST.CDS.4000, Lysinibacillus_sphaericus_2362__.RAST.CDS.2810, Lysinibacillus_sphaericus_2362__.RAST.CDS.2699, Lysinibacillus_sphaericus_2362__.RAST.CDS.2835, Lysinibacillus_sphaericus_2362__.RAST.CDS.330, Lysinibacillus_sphaericus_2362__.RAST.CDS.4004, Lysinibacillus_sphaericus_2362__.RAST.CDS.2556, Lysinibacillus_sphaericus_2362__.RAST.CDS.4037, Lysinibacillus_sphaericus_2362__.RAST.CDS.3999, Lysinibacillus_sphaericus_2362__.RAST.CDS.4027, Lysinibacillus_sphaericus_2362__.RAST.CDS.4485, Lysinibacillus_sphaericus_2362__.RAST.CDS.3980, Lysinibacillus_sphaericus_2362__.RAST.CDS.3388, Lysinibacillus_sphaericus_2362__.RAST.CDS.455, Lysinibacillus_sphaericus_2362__.RAST.CDS.3960, Lysinibacillus_sphaericus_2362__.RAST.CDS.2421, Lysinibacillus_sphaericus_2362__.RAST.CDS.3389, Lysinibacillus_sphaericus_2362__.RAST.CDS.4003, Lysinibacillus_sphaericus_2362__.RAST.CDS.279, Lysinibacillus_sphaericus_2362__.RAST.CDS.456, Lysinibacillus_sphaericus_2362__.RAST.CDS.262, Lysinibacillus_sphaericus_2362__.RAST.CDS.229, Lysinibacillus_sphaericus_2362__.RAST.CDS.1367, Lysinibacillus_sphaericus_2362__.RAST.CDS.664, Lysinibacillus_sphaericus_2362__.RAST.CDS.1730, Lysinibacillus_sphaericus_2362__.RAST.CDS.1729, Lysinibacillus_sphaericus_2362__.RAST.CDS.3807, Lysinibacillus_sphaericus_2362__.RAST.CDS.3800, Lysinibacillus_sphaericus_2362__.RAST.CDS.3839, Lysinibacillus_sphaericus_2362__.RAST.CDS.4414, Lysinibacillus_sphaericus_2362__.RAST.CDS.1555, Lysinibacillus_sphaericus_2362__.RAST.CDS.3801, Lysinibacillus_sphaericus_2362__.RAST.CDS.1396, Lysinibacillus_sphaericus_2362__.RAST.CDS.2809, Lysinibacillus_sphaericus_2362__.RAST.CDS.2554, Lysinibacillus_sphaericus_2362__.RAST.CDS.165, Lysinibacillus_sphaericus_2362__.RAST.CDS.3821, Lysinibacillus_sphaericus_2362__.RAST.CDS.2611, Lysinibacillus_sphaericus_2362__.RAST.CDS.3834, Lysinibacillus_sphaericus_2362__.RAST.CDS.3384, Lysinibacillus_sphaericus_2362__.RAST.CDS.3806, Lysinibacillus_sphaericus_2362__.RAST.CDS.2612, Lysinibacillus_sphaericus_2362__.RAST.CDS.3998, Lysinibacillus_sphaericus_2362__.RAST.CDS.2652, Lysinibacillus_sphaericus_2362__.RAST.CDS.2778, Lysinibacillus_sphaericus_2362__.RAST.CDS.3822, Lysinibacillus_sphaericus_2362__.RAST.CDS.3817, Lysinibacillus_sphaericus_2362__.RAST.CDS.3808, Lysinibacillus_sphaericus_2362__.RAST.CDS.194, Lysinibacillus_sphaericus_2362__.RAST.CDS.1752, Lysinibacillus_sphaericus_2362__.RAST.CDS.3824, Lysinibacillus_sphaericus_2362__.RAST.CDS.3814, Lysinibacillus_sphaericus_2362__.RAST.CDS.3809, Lysinibacillus_sphaericus_2362__.RAST.CDS.2340, Lysinibacillus_sphaericus_2362__.RAST.CDS.2892, Lysinibacillus_sphaericus_2362__.RAST.CDS.340, Lysinibacillus_sphaericus_2362__.RAST.CDS.3816, Lysinibacillus_sphaericus_2362__.RAST.CDS.231, Lysinibacillus_sphaericus_2362__.RAST.CDS.3841, Lysinibacillus_sphaericus_2362__.RAST.CDS.4013, Lysinibacillus_sphaericus_2362__.RAST.CDS.2344, Lysinibacillus_sphaericus_2362__.RAST.CDS.3642, Lysinibacillus_sphaericus_2362__.RAST.CDS.3811, Lysinibacillus_sphaericus_2362__.RAST.CDS.2779, Lysinibacillus_sphaericus_2362__.RAST.CDS.3386, Lysinibacillus_sphaericus_2362__.RAST.CDS.270, Lysinibacillus_sphaericus_2362__.RAST.CDS.321, Lysinibacillus_sphaericus_2362__.RAST.CDS.3825, Lysinibacillus_sphaericus_2362__.RAST.CDS.3813, Lysinibacillus_sphaericus_2362__.RAST.CDS.3797, Lysinibacillus_sphaericus_2362__.RAST.CDS.239, Lysinibacillus_sphaericus_2362__.RAST.CDS.3820, Lysinibacillus_sphaericus_2362__.RAST.CDS.3852, Lysinibacillus_sphaericus_2362__.RAST.CDS.2807, Lysinibacillus_sphaericus_2362__.RAST.CDS.2585, Lysinibacillus_sphaericus_2362__.RAST.CDS.2945, Lysinibacillus_sphaericus_2362__.RAST.CDS.3385, Lysinibacillus_sphaericus_2362__.RAST.CDS.2859, Lysinibacillus_sphaericus_2362__.RAST.CDS.3805, Lysinibacillus_sphaericus_2362__.RAST.CDS.3823, Lysinibacillus_sphaericus_2362__.RAST.CDS.3791, Lysinibacillus_sphaericus_2362__.RAST.CDS.3810, Lysinibacillus_sphaericus_2362__.RAST.CDS.3833, Lysinibacillus_sphaericus_2362__.RAST.CDS.3979, Lysinibacillus_sphaericus_2362__.RAST.CDS.3981, Lysinibacillus_sphaericus_2362__.RAST.CDS.4073, Lysinibacillus_sphaericus_2362__.RAST.CDS.3818, Lysinibacillus_sphaericus_2362__.RAST.CDS.3849, Lysinibacillus_sphaericus_2362__.RAST.CDS.3792, Lysinibacillus_sphaericus_2362__.RAST.CDS.3819, Lysinibacillus_sphaericus_2362__.RAST.CDS.2667, Lysinibacillus_sphaericus_2362__.RAST.CDS.3815, Lysinibacillus_sphaericus_2362__.RAST.CDS.266, Lysinibacillus_sphaericus_2362__.RAST.CDS.4446, Lysinibacillus_sphaericus_2362__.RAST.CDS.2650, Lysinibacillus_sphaericus_2362__.RAST.CDS.3812, Lysinibacillus_sphaericus_2362__.RAST.CDS.802, Lysinibacillus_sphaericus_2362__.RAST.CDS.3799, Lysinibacillus_sphaericus_2362__.RAST.CDS.3976, Lysinibacillus_sphaericus_2362__.RAST.CDS.3840, Lysinibacillus_sphaericus_2362__.RAST.CDS.2806, Lysinibacillus_sphaericus_2362__.RAST.CDS.4669, Lysinibacillus_sphaericus_2362__.RAST.CDS.2439, Lysinibacillus_sphaericus_2362__.RAST.CDS.4044, Lysinibacillus_sphaericus_2362__.RAST.CDS.4088, Lysinibacillus_sphaericus_2362__.RAST.CDS.3836, Lysinibacillus_sphaericus_2362__.RAST.CDS.4554, Lysinibacillus_sphaericus_2362__.RAST.CDS.269, Lysinibacillus_sphaericus_2362__.RAST.CDS.3971, Lysinibacillus_sphaericus_2362__.RAST.CDS.261, Lysinibacillus_sphaericus_2362__.RAST.CDS.3970, Lysinibacillus_sphaericus_2362__.RAST.CDS.714, Lysinibacillus_sphaericus_2362__.RAST.CDS.3997, Lysinibacillus_sphaericus_2362__.RAST.CDS.3798, Lysinibacillus_sphaericus_2362__.RAST.CDS.2420, Lysinibacillus_sphaericus_2362__.RAST.CDS.3837, Lysinibacillus_sphaericus_2362__.RAST.CDS.332

Subsystem: Exchange/demand reaction